DNA damage response > nucleotide excision repair (NER) > global genome nucleotide excision repair (GG-NER) > UV-damaged DNA-binding protein (UV-DDB) heterodimer
Oropetium thomaeum, MapMan bin assignment (PLAZA 5.0)

Identifier: 14.6.1.3
Parent bin: DNA damage response > nucleotide excision repair (NER) > global genome nucleotide excision repair (GG-NER)
Child terms with annotated genes: DNA damage response > nucleotide excision repair (NER) > global genome nucleotide excision repair (GG-NER) > UV-damaged DNA-binding protein (UV-DDB) heterodimer > ubiquitination complex adapter component DDB1 (1); DNA damage response > nucleotide excision repair (NER) > global genome nucleotide excision repair (GG-NER) > UV-damaged DNA-binding protein (UV-DDB) heterodimer > component DDB2 (1)

DNA damage response > nucleotide excision repair (NER) > global genome nucleotide excision repair (GG-NER) > UV-damaged DNA-binding protein (UV-DDB) heterodimer > ubiquitination complex adapter component DDB1 (1):
Ot_Chr5_g04057

DNA damage response > nucleotide excision repair (NER) > global genome nucleotide excision repair (GG-NER) > UV-damaged DNA-binding protein (UV-DDB) heterodimer > component DDB2 (1):
Ot_Chr3_g07085
